Proline biosynthesis in Caldanaerobacter subterraneus sub tengcongensis MB4

Genome GCF_000007085.1 (Clostridia); 3 of 4 orthologous groups present.

- ProB, Glutamate 5-kinase (COG0263; EC 2.7.2.11): TTE_RS06080 (WP_009610697.1, 372 aa)
- ProA, Gamma-glutamyl phosphate reductase (COG0014; EC 1.2.1.41): TTE_RS06085 (WP_011025593.1, 414 aa)
- ProC, Pyrroline-5-carboxylate reductase (COG0345; EC 1.5.1.2): TTE_RS06495 (WP_011025655.1, 264 aa)
Not found in this genome: OCDMu (COG2423)
